MapMan bin: DNA damage response > DNA repair polymerase activities
Species: Vaccinium macrocarpon
Database: MapMan bin assignment (PLAZA 5.0)
Identifier: 14.2
Parent bin: DNA damage response
Child terms with annotated genes: DNA damage response > DNA repair polymerase activities > DNA polymerase eta (POLH) (1); DNA damage response > DNA repair polymerase activities > DNA polymerase kappa (POLK) (1); DNA damage response > DNA repair polymerase activities > DNA polymerase lambda (POLL) (1); DNA damage response > DNA repair polymerase activities > DNA polymerase (REV1) (1); DNA damage response > DNA repair polymerase activities > DNA polymerase zeta heterodimer (4)

DNA damage response > DNA repair polymerase activities > DNA polymerase eta (POLH) (1):
vmacro03558

DNA damage response > DNA repair polymerase activities > DNA polymerase kappa (POLK) (1):
vmacro19533

DNA damage response > DNA repair polymerase activities > DNA polymerase lambda (POLL) (1):
- vmacro16280

DNA damage response > DNA repair polymerase activities > DNA polymerase (REV1) (1):
- vmacro19454

DNA damage response > DNA repair polymerase activities > DNA polymerase zeta heterodimer (4):
vmacro04830 vmacro04986 vmacro09782 vmacro00957
